# Protein processing in endoplasmic reticulum - Mugil cephalus (flathead mullet)
KEGG pathway mcep04141
Organism: Mugil cephalus (flathead mullet) (Eukaryotes > Animals > Fishes > other Teleostei)
Projected from a reference pathway through KEGG orthologs, so not all of it need apply to this organism.
Class: Genetic Information Processing > Folding, sorting and degradation

The endoplasmic reticulum (ER) is a subcellular organelle where proteins are folded with the help of lumenal chaperones. Newly synthesized peptides enter the ER via the sec61 pore and are glycosylated. Correctly folded proteins are packaged into transport vesicles that shuttle them to the Golgi complex. Misfolded proteins are retained within the ER lumen in complex with molecular chaperones. Proteins that are terminally misfolded bind to BiP and are directed toward degradation through the proteasome in a process called ER-associated degradation (ERAD). Accumulation of misfolded proteins in the ER causes ER stress and activates a signaling pathway called the unfolded protein response (UPR). In certain severe situations, however, the protective mechanisms activated by the UPR are not sufficient to restore normal ER function and cells die by apoptosis.

Interactions and regulation (reference wiring, genes placed by orthology)
sec13/sec31a/sec31b binds sec23b group (sec23b, sec23a, sec24d, sec24b, sec24a, sec24c, si:dkey-13n15.2) and sar1ab/sar1b/sar1aa.
preb activates sar1ab/sar1b/sar1aa.
ero1a/ero1b activates p4hb group (p4hb, pdia4, pdia6, txndc5).
bcap31 binds the complex of ssr1 group (ssr1, ssr2, ssr3, ssr4, 125006881 [SSR1]) + sec61a1a/sec61b/125006818 [SEC61A].
125014744 [SVIP] inhibits ubxn1 group (ubxn1, ubxn2a, ubxn6, nsfl1c, 125017424 [UBXN1_4], 125017518 [UBXN1_4]) and nploc4.
125014744 [SVIP] binds vcp/zgc:136908.
ubxn1 group binds vcp/zgc:136908.
nploc4 binds vcp/zgc:136908 and ufd1l.
eif2ak3 activates eif2s1b by phosphorylation.
eif2ak3 activates nfe2/nfe2l2a.
eif2s1b activates atf4b/atf4a.
atf4b/atf4a activates ddit3.
ddit3 inhibits bcl2b.
nfe2/nfe2l2a activates ddit3.
wfs1a/wfs1b inhibits atf6/atf6b.
atf6/atf6b activates ddit3.
ern2/124997994 [ERN1] activates traf2b/124997163 [TRAF2]/125012733 [TRAF2] and xbp1.
traf2b/124997163 [TRAF2]/125012733 [TRAF2] activates si:ch211-1i11.3.
si:ch211-1i11.3 activates map2k7.
map2k7 activates mapk10 group (mapk10, mapk9, mapk8a, mapk8b).
xbp1 activates ddit3.
bcl2b inhibits 124997474 [BAX]/zgc:153993/125021757 [BAX].
124997474 [BAX]/zgc:153993/125021757 [BAX] activates capn1a group (capn1a, capn1, capn8, capn2l, capn2b, 125020749 [CAPN1], 125021136 [CAPN1], 125024190 [CAPN1], 125024213 [CAPN1], 125019146 [CAPN2], 125019147 [CAPN2]).

Genes
pdia4 (124995429): protein disulfide-isomerase A4 isoform X1 [K09582; EC 5.3.4.1]
ddost (124995573): dolichyl-diphosphooligosaccharide--protein glycosyltransferase 48 kDa subunit [K12670]
txndc5 (124995681): thioredoxin domain-containing protein 5 [K13984; EC 5.3.4.1]
plaa (124995790): phospholipase A-2-activating protein [K14018]
124995793: E3 ubiquitin-protein ligase MARCH6 [K10661; EC 2.3.2.27]
tram1 (124995796): translocating chain-associated membrane protein 1 [K14010]
mbtps2 (124995897): membrane-bound transcription factor site-2 protease [K07765; EC 3.4.24.85]
rnf185 (124996345): E3 ubiquitin-protein ligase RNF185 isoform X1 [K10666; EC 2.3.2.27]
hspa5 (124996389): endoplasmic reticulum chaperone BiP [K09490; EC 5.6.1.10]
traf2b (124996426): TNF receptor-associated factor 2 [K03173; EC 2.3.2.27]
124996435: ubiquitin-conjugating enzyme E2 G1 [K10575; EC 2.3.2.23]
derl2 (124996511): derlin-2 [K13989]
sec31a (124996615): protein transport protein Sec31A isoform X1 [K14005]
lman1 (124996962): protein ERGIC-53 [K10080]
si:ch211-282j22.3 (124996967): ER degradation enhancer, mannosidase alpha-like 3 [K10086]
rad23b (124996988): UV excision repair protein RAD23 homolog B isoform X1 [K10839]
man1b1a (124997015): endoplasmic reticulum mannosyl-oligosaccharide 1,2-alpha-mannosidase isoform X1 [K23741; EC 3.2.1.209]
mapk10 (124997018): mitogen-activated protein kinase 10 isoform X1 [K04440; EC 2.7.11.24]
124997163: TNF receptor-associated factor 2 [K03173; EC 2.3.2.27]
rad23aa (124997348): RAD23 homolog A, nucleotide excision repair protein A [K10839]
124997474: apoptosis regulator BAX-like [K02159]
124997577: STIP1 homology and U-box containing protein 1 [K09561; EC 2.3.2.27]
prkcsh (124997628): glucosidase 2 subunit beta [K08288]
124997994: serine/threonine-protein kinase/endoribonuclease IRE1 [K08852; EC 2.7.11.1, 3.1.26.-]
atf4b (124998068): activating transcription factor 4b [K04374]
dnajb1a (124998272): DnaJ homolog subfamily B member 1a [K09507]
124998280: heat shock 70 kDa protein 1 [K03283]
124998282: heat shock 70 kDa protein 1-like [K03283]
rbx1 (124998308): E3 ubiquitin-protein ligase RBX1 [K03868; EC 2.3.2.32]
hspbp1 (124998416): hsp70-binding protein 1 [K09562]
hsp90aa1.2 (124998708): heat shock protein 90, alpha (cytosolic), class A member 1, tandem duplicate 2 [K04079]
hsp90aa1.1 (124998709): heat shock protein HSP 90-alpha 1 [K04079]
ubxn2a (124998721): UBX domain-containing protein 2A isoform X1 [K24349]
hsp90ab1 (124998772): heat shock protein HSP 90-beta isoform X1 [K04079]
eif2s1b (124998774): eukaryotic translation initiation factor 2 subunit 1b [K03237]
pdia6 (124999048): protein disulfide-isomerase A6 [K09584; EC 5.3.4.1]
sel1l (124999094): protein sel-1 homolog 1 [K14026]
ube2j1 (124999169): ubiquitin-conjugating enzyme E2 J1 [K10578; EC 2.3.2.23]
sec63 (124999219): translocation protein SEC63 homolog isoform X1 [K09540]
ckap4 (124999820): LOW QUALITY PROTEIN: cytoskeleton-associated protein 4 [K13999]
zgc:136908 (124999953): transitional endoplasmic reticulum ATPase isoform X1 [K13525]
cryaa (125000964): alpha-crystallin A chain [K09541]
wfs1a (125001014): wolframin [K14020]
dnaja1 (125003493): DnaJ homolog subfamily A member 1 [K09502]
ero1b (125003557): ERO1-like protein beta isoform X1 [K10976; EC 1.8.4.-]
atf4a (125003859): cyclic AMP-dependent transcription factor ATF-4 isoform X1 [K04374]
sec23b (125003915): protein transport protein Sec23B [K14006]
map2k7 (125003975): dual specificity mitogen-activated protein kinase kinase 7 isoform X1 [K04431; EC 2.7.12.2]
ern2 (125004162): serine/threonine-protein kinase/endoribonuclease IRE1 [K08852; EC 2.7.11.1, 3.1.26.-]
p4hb (125004282): protein disulfide-isomerase [K09580; EC 5.3.4.1]
mogs (125004379): mannosyl-oligosaccharide glucosidase [K01228; EC 3.2.1.106]
capn8 (125004579): calpain-8 isoform X1 [K03853; EC 3.4.22.53]
capn2l (125004580): calpain 2, (m/II) large subunit, like [K03853; EC 3.4.22.53]
capn2b (125004581): calpain 2, (m/II) large subunit B [K03853; EC 3.4.22.53]
ube4b (125004585): ubiquitin conjugation factor E4 B isoform X1 [K10597; EC 2.3.2.27]
dnajb1b (125004624): DnaJ homolog subfamily B member 1b [K09507]
tusc3 (125004789): tumor suppressor candidate 3 [K19478]
125004907: E3 ubiquitin-protein ligase AMFR [K10636; EC 2.3.2.36]
nfe2 (125004974): transcription factor NF-E2 45 kDa subunit [K05638]
ostc (125005165): oligosaccharyltransferase complex subunit ostc [K26501]
selenos (125005193): selenoprotein S [K14025]
sec24d (125005501): protein transport protein Sec24D [K14007]
ero1a (125005858): ERO1-like protein alpha [K10950; EC 1.8.4.-]
dnaja2a (125005871): DnaJ homolog subfamily A member 2a [K09503]
zgc:153993 (125005918): apoptosis regulator BAX isoform X1 [K02159]
ddit3 (125006406): DNA damage-inducible transcript 3 protein [K04452]
os9 (125006417): protein OS-9 isoform X1 [K10088]
yod1 (125006534): ubiquitin thioesterase OTU1 [K13719; EC 3.1.2.-]
rpn1 (125006771): dolichyl-diphosphooligosaccharide--protein glycosyltransferase subunit 1 [K12666]
125006818: protein transport protein SEC61 subunit alpha [K10956]
125006881: translocon-associated protein subunit alpha [K13249]
sec61a1a (125006890): protein transport protein Sec61 subunit alpha-like 1 [K10956]
fbxo2 (125006925): F-box only protein 2 [K10099]
ube2j2 (125007074): ubiquitin-conjugating enzyme E2 J2 [K04554; EC 2.3.2.23]
edem1 (125007150): ER degradation-enhancing alpha-mannosidase-like protein 1 [K10084]
sec13 (125007175): protein SEC13 homolog [K14004]
rpn2 (125007274): dolichyl-diphosphooligosaccharide--protein glycosyltransferase subunit 2 [K12667]
125007806: ubiquitin-conjugating enzyme E2 D [K06689; EC 2.3.2.23]
ube2d2 (125007861): ubiquitin-conjugating enzyme E2 D2 [K06689; EC 2.3.2.23]
canx (125007865): calnexin [K08054]
wfs1b (125007930): wolframin [K14020]
ubxn1 (125007962): UBX domain-containing protein 1 isoform X1 [K24348]
sil1 (125007981): nucleotide exchange factor SIL1 isoform X1 [K14001]
ganabb (125008024): neutral alpha-glucosidase AB isoform X1 [K05546; EC 3.2.1.207]
syvn1 (125008153): E3 ubiquitin-protein ligase synoviolin [K10601; EC 2.3.2.27]
125008214: magnesium transporter protein 1-like [K19478]
sec24b (125008348): protein transport protein Sec24B isoform X1 [K14007]
lman2 (125008374): vesicular integral-membrane protein VIP36 isoform X1 [K10082]
mapk9 (125008712): mitogen-activated protein kinase 9 [K04440; EC 2.7.11.24]
edem2 (125009077): ER degradation-enhancing alpha-mannosidase-like protein 2 [K10085]
ubxn6 (125009128): UBX domain-containing protein 6 [K14011]
edem3 (125009129): ER degradation-enhancing alpha-mannosidase-like protein 3 isoform X1 [K10086]
calr (125009358): calreticulin [K08057]
calr3a (125009761): calreticulin 3a [K08057]
bcap31 (125009943): B-cell receptor-associated protein 31 [K14009]
atf6 (125009976): cyclic AMP-dependent transcription factor ATF-6 alpha [K09054]
rad23ab (125009978): RAD23 homolog A, nucleotide excision repair protein B [K10839]
calr3b (125010354): calreticulin 3b [K08057]
125010371: E3 ubiquitin-protein ligase MARCH6 [K10661; EC 2.3.2.27]
125010380: DnaJ homolog subfamily C member 5 [K09525]
bcl2b (125010408): apoptosis regulator Bcl-2 [K02161]
sec62 (125010412): translocation protein SEC62 [K12275]
bag1 (125010770): BAG family molecular chaperone regulator 1 [K09555]
dnajc1 (125010959): DnaJ homolog subfamily C member 1 [K09521]
dad1 (125011137): dolichyl-diphosphooligosaccharide--protein glycosyltransferase subunit DAD1 [K12668]
125012035: ubiquilin [K04523]
ube2d4 (125012047): ubiquitin-conjugating enzyme E2 D4 [K06689; EC 2.3.2.23]
vcp (125012059): transitional endoplasmic reticulum ATPase [K13525]
man1b1b (125012078): mannosidase, alpha, class 1B, member 1b [K23741; EC 3.2.1.209]
ufd1l (125012098): ubiquitin recognition factor in ER-associated degradation protein 1 [K14016]
xbp1 (125012326): LOW QUALITY PROTEIN: X-box-binding protein 1 [K09027]
125012453: ubiquitin-conjugating enzyme E2 G1 [K10575; EC 2.3.2.23]
125012733: TNF receptor-associated factor 2 [K03173; EC 2.3.2.27]
si:dkey-13n15.2 (125012878): protein transport protein Sec24C [K14007]
125012903: Derlin-2/3 [K13989]
ssr3 (125012984): translocon-associated protein subunit gamma [K13251]
ssr4 (125013146): translocon-associated protein subunit delta [K04571]
hspa8b (125013395): heat shock protein family A (Hsp70) member 8b [K03283]
hsp90b1 (125014301): endoplasmin [K09487]
125014744: small VCP/p97-interacting protein [K14014]
dnaja2b (125014764): DnaJ homolog subfamily A member 2b [K09503]
mbtps1 (125015001): membrane-bound transcription factor site-1 protease [K08653; EC 3.4.21.112]
pdia3 (125015154): protein disulfide-isomerase A3 [K08056; EC 5.3.4.1]
herpud1 (125015316): homocysteine-responsive endoplasmic reticulum-resident ubiquitin-like domain member 1 protein [K14027]
dnajc3b (125015740): DnaJ homolog subfamily C member 3b [K09523]
hspb6 (125015750): heat shock protein beta-6 isoform X1 [K09542]
125015849: dolichyl-diphosphooligosaccharide---protein glycosyltransferase [K07151; EC 2.4.99.18]
derl1 (125015956): derlin-1 [K11519]
hsc70 (125016095): heat shock cognate 71 kDa protein [K03283]
sec61b (125016285): protein transport protein Sec61 subunit beta [K09481]
krtcap2 (125016376): keratinocyte-associated protein 2 [K28202]
125016712: ubiquilin [K04523]
125016770: mannosyl-oligosaccharide alpha-1,2-mannosidase [K01230; EC 3.2.1.113]
si:ch211-1i11.3 (125016978): mitogen-activated protein kinase kinase kinase 5 [K04426; EC 2.7.11.25]
preb (125017031): prolactin regulatory element-binding protein [K14003]
nfe2l2a (125017269): nuclear factor erythroid 2-related factor 2a isoform X1 [K05638]
dnajb2 (125017338): DnaJ homolog subfamily B member 2 isoform X1 [K09508]
125017424: UBX domain-containing protein 1/4 [K24348]
man1a2 (125017489): mannosyl-oligosaccharide 1,2-alpha-mannosidase IB [K01230; EC 3.2.1.113]
uggt2 (125017491): UDP-glucose:glycoprotein glucosyltransferase 2 isoform X1 [K11718; EC 2.4.1.-]
dnajc3a (125017492): DnaJ homolog subfamily C member 3a [K09523]
125017518: UBX domain-containing protein 1/4 [K24348]
dnajb11 (125017616): DnaJ homolog subfamily B member 11 [K09517]
dnajc10 (125017985): DnaJ homolog subfamily C member 10 [K09530; EC 1.8.4.-]
zgc:113278 (125018016): translocating chain-associated membrane protein 1-like 1-like [K14010]
ube2g2 (125018092): ubiquitin-conjugating enzyme E2 G2 [K04555; EC 2.3.2.23]
rrbp1a (125018645): ribosome-binding protein 1a isoform X1 [K14000]
sar1ab (125018735): secretion associated, Ras related GTPase 1Ab [K07953; EC 3.6.5.-]
capn1a (125018834): calpain 1, (mu/I) large subunit A [K01367; EC 3.4.22.52]
bag2 (125018858): BAG family molecular chaperone regulator 2 [K09556]
prkn (125018888): E3 ubiquitin-protein ligase parkin [K04556; EC 2.3.2.31]
dnajb12a (125018903): DnaJ homolog subfamily B member 12a [K09518]
125019146: calpain-2 catalytic subunit-like [K03853; EC 3.4.22.53]
125019147: calpain-2 catalytic subunit-like [K03853; EC 3.4.22.53]
125019216: ubiquitin-conjugating enzyme E2 D [K06689; EC 2.3.2.23]
erlec1 (125019264): endoplasmic reticulum lectin 1 isoform X1 [K14008]
mapk8a (125019343): mitogen-activated protein kinase 8 isoform X1 [K04440; EC 2.7.11.24]
125019462: peptide-N4-(N-acetyl-beta-glucosaminyl)asparagine amidase [K01456; EC 3.5.1.52]
125019463: peptide-N4-(N-acetyl-beta-glucosaminyl)asparagine amidase [K01456; EC 3.5.1.52]
125019581: ubiquilin [K04523]
ssr2 (125019672): translocon-associated protein subunit beta [K13250]
capn1 (125019929): calpain-1 catalytic subunit [K01367; EC 3.4.22.52]
125020030: dolichyl-diphosphooligosaccharide---protein glycosyltransferase [K07151; EC 2.4.99.18]
nsfl1c (125020360): NSFL1 cofactor P47 [K14012]
rnf5 (125020377): E3 ubiquitin-protein ligase RNF5 [K10666; EC 2.3.2.27]
atf6b (125020392): cyclic AMP-dependent transcription factor ATF-6 beta isoform X1 [K09049]
pdia8 (125020540): protein disulfide isomerase family A, member 8 [K08056; EC 5.3.4.1]
125020625: protein kinase C substrate 80K-H [K08288]
125020749: calpain-2 catalytic subunit-like [K01367; EC 3.4.22.52]
125020785: heat shock cognate 71 kDa protein [K03283]
hspa8 (125020786): heat shock cognate 71 kDa protein [K03283]
stt3a (125020800): dolichyl-diphosphooligosaccharide--protein glycosyltransferase subunit STT3A [K07151; EC 2.4.99.18]
skp1 (125020944): S-phase kinase-associated protein 1 [K03094]
125020985: F-box protein 6 [K10100]
125020995: F-box protein 6 [K10100]
sar1b (125021111): GTP-binding protein SAR1b [K07953; EC 3.6.5.-]
dnajc5ab (125021117): DnaJ homolog subfamily C member 5 [K09525]
125021136: calpain-A-like [K01367; EC 3.4.22.52]
sec24a (125021143): protein transport protein Sec24A isoform X1 [K14007]
hyou1 (125021190): hypoxia up-regulated protein 1 [K09486]
cryabb (125021294): crystallin, alpha B, B [K09542]
125021757: apoptosis regulator BAX-like [K02159]
dnajc5aa (125022007): DnaJ (Hsp40) homolog, subfamily C, member 5aa [K09525]
stub1 (125022094): E3 ubiquitin-protein ligase CHIP [K09561; EC 2.3.2.27]
ube2d1b (125022120): ubiquitin-conjugating enzyme E2 D1b [K06689; EC 2.3.2.23]
mapk8b (125022122): mitogen-activated protein kinase 8 isoform X1 [K04440; EC 2.7.11.24]
dnajb12b (125022452): DnaJ homolog subfamily B member 12b [K09518]
sar1aa (125022460): GTP-binding protein SAR1b [K07953; EC 3.6.5.-]
sec24c (125022468): protein transport protein Sec24C isoform X1 [K14007]
sec31b (125022637): protein transport protein Sec31A isoform X1 [K14005]
nploc4 (125022665): nuclear protein localization protein 4 homolog [K14015]
hspa4l (125023208): heat shock 70 kDa protein 4L [K09485]
dnajc5gb (125023257): DnaJ (Hsp40) homolog, subfamily C, member 5 gamma b isoform X1 [K09525]
hspa1b (125023421): heat shock 70 kDa protein-like [K03283]
uggt1 (125023509): UDP-glucose:glycoprotein glucosyltransferase 1 isoform X1 [K11718; EC 2.4.1.-]
sec23a (125023690): protein transport protein Sec23A [K14006]
eif2ak3 (125023797): eukaryotic translation initiation factor 2-alpha kinase 3 [K08860; EC 2.7.11.1]
125023822: ubiquitin-conjugating enzyme E2 D [K06689; EC 2.3.2.23]
125024190: calpain-1 catalytic subunit-like [K01367; EC 3.4.22.52]
125024213: calpain-1 catalytic subunit-like [K01367; EC 3.4.22.52]
ssr1 (125024445): translocon-associated protein subunit alpha isoform X1 [K13249]
125024463: cullin 1 [K03347]

Compounds on the reference map, across all species
Calcium cation; (Glc)3 (GlcNAc)2 (Man)9 (Asn)1; (Glc)1 (GlcNAc)2 (Man)9 (Asn)1; (GlcNAc)2 (Man)9 (Asn)1; (GlcNAc)2 (Man)5 (Asn)1; (GlcNAc)2 (Man)8 (Asn)1

Related pathways
N-Glycan biosynthesis; Proteasome; Protein export; Apoptosis
